# Pentose and glucuronate interconversions - Deinococcus deserti
KEGG pathway ddr00040
Organism: Deinococcus deserti (Prokaryotes > Bacteria > Deinococcota > Deinococcus)
The steps and any description are KEGG's general ones. This genome's genes are matched to them by orthology.
Class: Metabolism > Carbohydrate metabolism

Reactions:
- Xylitol <=> D-Xylulose. Xylitol + NAD+ <=> D-Xylulose + NADH + H+ (R01896, EC 1.1.1.14). Catalysed by L-iditol 2-dehydrogenase: Deide_3p02130.
- D-Xylulose <=> D-Xylulose 5-phosphate. ATP + D-Xylulose <=> ADP + D-Xylulose 5-phosphate (R01639, EC 2.7.1.17). Catalysed by xylulokinase: xylB (Deide_03690), xylB (Deide_3p00150).
- D-Mannonate <=> 2-Dehydro-3-deoxy-D-gluconate. D-Mannonate <=> 2-Dehydro-3-deoxy-D-gluconate + H2O (R05606, EC 4.2.1.8). Catalysed by mannonate dehydratase: uxuA (Deide_1p01660).
- L-Xylulose <=> L-Xylulose 1-phosphate. ATP + L-Xylulose <=> ADP + L-Xylulose 1-phosphate (R01902, EC 2.7.1.5). Catalysed by rhamnulokinase: rhaB (Deide_3p01560).
- L-Xylulose <=> L-Lyxose (R01906, EC 5.3.1.-). Catalysed by L-rhamnose isomerase / sugar isomerase: Deide_3p01540.
- 2,5-Dioxopentanoate => 2-Oxoglutarate. 2,5-Dioxopentanoate + NADP+ + H2O <=> 2-Oxoglutarate + NADPH + H+ (R00264, EC 1.2.1.26). Catalysed by 2,5-dioxopentanoate dehydrogenase: Deide_1p00300.
- D-Ribulose 5-phosphate <=> D-Xylulose 5-phosphate (R01529, EC 5.1.3.1). Catalysed by ribulose-phosphate 3-epimerase: rpe (Deide_08110).
